DNA replication - Chromobacterium haemolyticum
KEGG pathway chae03030
Organism: Chromobacterium haemolyticum (Prokaryotes > Bacteria > Betaproteobacteria > Chromobacterium)
Projected from a reference pathway through KEGG orthologs, so not all of it need apply to this organism.
Class: Genetic Information Processing > Replication and repair

A complex network of interacting proteins and enzymes is required for DNA replication. Generally, DNA replication follows a multistep enzymatic pathway. At the DNA replication fork, a DNA helicase (DnaB or MCM complex) precedes the DNA synthetic machinery and unwinds the duplex parental DNA in cooperation with the SSB or RPA. On the leading strand, replication occurs continuously in a 5 to 3 direction, whereas on the lagging strand, DNA replication occurs discontinuously by synthesis and joining of short Okazaki fragments. In prokaryotes, the leading strand replication apparatus consists of a DNA polymerase (pol III core), a sliding clamp (beta), and a clamp loader (gamma delta complex). The DNA primase (DnaG) is needed to form RNA primers. Normally, during replication of the lagging-strand DNA template, an RNA primer is removed either by an RNase H or by the 5 to 3 exonuclease activity of DNA pol I, and the DNA ligase joins the Okazaki fragments. In eukaryotes, three DNA polymerases (alpha, delta, and epsilon) have been identified. DNA primase forms a permanent complex with DNA polymerase alpha. PCNA and RFC function as a clamp and a clamp loader. FEN 1 and RNase H1 remove the RNA from the Okazaki fragments and DNA ligase I joins the DNA.

Genes:
CH06BL_06110: hypothetical protein [K02342; EC 2.7.7.7]
CH06BL_19810: DNA polymerase III subunit epsilon [K02342; EC 2.7.7.7]
CH06BL_20980: 3'-5' exonuclease [K02342; EC 2.7.7.7]
dnaQ (CH06BL_35110): DNA polymerase III subunit epsilon [K02342; EC 2.7.7.7]
dnaE (CH06BL_05060): DNA-directed DNA polymerase [K02337; EC 2.7.7.7]
CH06BL_12950: hypothetical protein [K02343; EC 2.7.7.7]
CH06BL_06500: DNA polymerase III subunit delta' [K02341; EC 2.7.7.7]
holA (CH06BL_01560): DNA polymerase III subunit delta [K02340; EC 2.7.7.7]
CH06BL_17600: DNA polymerase III subunit chi [K02339; EC 2.7.7.7]
dnaN (CH06BL_00020): DNA polymerase III subunit beta [K02338; EC 2.7.7.7]
CH06BL_09840: replicative DNA helicase [K02314; EC 5.6.2.3]
dnaB (CH06BL_24630): replicative DNA helicase [K02314; EC 5.6.2.3]
dnaG (CH06BL_38510): DNA primase [K02316; EC 2.7.7.101]
CH06BL_10180: single-stranded DNA-binding protein [K03111]
CH06BL_15280: single-stranded DNA-binding protein [K03111]
rnhA (CH06BL_35120): ribonuclease H [K03469; EC 3.1.26.4]
rnhB (CH06BL_16120): ribonuclease HII [K03470; EC 3.1.26.4]
polA (CH06BL_41280): DNA polymerase I [K02335; EC 2.7.7.7]
ligA (CH06BL_05880): DNA ligase [K01972; EC 6.5.1.2]
